# Atp1b1
Organism: Rattus norvegicus (translated from human by orthology)
Identifier: P07340
Protein name: Sodium/potassium-transporting ATPase subunit beta-1

Regulation collected from pathway and interaction resources:
- A6IJW7 activates Atp1b1 [SIGNOR; PMID 17947299]
- Agtr1 (Type-1 angiotensin II receptor A) acts on Atp1b1 [Cellinker; PMID 28298427]
- Agtr1b (Type-1 angiotensin II receptor B) acts on Atp1b1 [Cellinker; PMID 28298427]
- Rnf183 inhibits Atp1b1 [SIGNOR; PMID 31732153]
- Nr3c1 represses transcription of Atp1b1 [DoRothEA-A, GEREDB, HTRI, HTRIdb, SIGNOR, TRRUST, DoRothEA confidence A; PMID 10329476, 11216640, 9694812]
- Nr3c2 represses transcription of Atp1b1 [DoRothEA-A, GEREDB, HTRI, HTRIdb, KEGG, SIGNOR, TRRUST, DoRothEA confidence A; PMID 10329476, 11216640, 9694812]
- A0A0G2JSI8 regulates transcription of Atp1b1 [HTRIdb; PMID 20610535]
- Pgr induces transcription of Atp1b1 [TRRUST, DoRothEA confidence D; PMID 22330642]
- Phosphorylation at Ser11 by Prkcz [PhosphoSite]
- Binding partners, no direction known: Atp1a1 [HINT, IntAct; PMID 21228272, 25012180, 33961781, 35271311, 35803952, 30021884]; Egfr [HPRD, InnateDB, SPIKE; PMID 16799092, 17145710]; Fxyd1 [HPRD, SPIKE; PMID 14597563, 16189514]; Lrif1 [HPRD, SPIKE; PMID 16169070]; Slc4a1 [IntAct, Lit-BM-17; PMID 25012180]